Organism: Gossypium raimondii
Source: PlantRegMap
Method: promoter scan with the factor's binding motif, no further support

Genes with the motif in their promoter (607):
Gorai.008G102100, Gorai.010G161600, Gorai.004G177200, Gorai.006G136200, Gorai.006G242100, Gorai.009G003100, Gorai.004G141300, Gorai.008G005100, Gorai.007G317700, Gorai.007G340700, Gorai.007G080600, Gorai.013G029400, Gorai.005G244700, Gorai.007G182800, Gorai.003G139100, Gorai.008G017400, Gorai.010G171100, Gorai.013G059800, Gorai.003G118400, Gorai.005G085300, Gorai.009G057200, Gorai.003G042600, Gorai.005G108600, Gorai.002G110600, Gorai.009G219300,
Gorai.009G080500, Gorai.012G010400, Gorai.013G110200, Gorai.001G204500, Gorai.001G173200, Gorai.006G230300, Gorai.004G266300, Gorai.011G203900, Gorai.002G190300, Gorai.004G202200, Gorai.002G033800, Gorai.001G116300, Gorai.005G020700, Gorai.013G115900, Gorai.004G209100, Gorai.013G180600, Gorai.009G308100, Gorai.004G131300, Gorai.009G209800, Gorai.008G010000, Gorai.013G062900, Gorai.009G145700, Gorai.001G192000, Gorai.012G132200, Gorai.009G140400,
Gorai.010G011500, Gorai.006G068900, Gorai.009G440000, Gorai.010G139700, Gorai.006G267100, Gorai.001G053900, Gorai.007G270500, Gorai.011G199500, Gorai.008G287000, Gorai.005G051200, Gorai.003G155700, Gorai.003G132200, Gorai.009G136400, Gorai.004G164400, Gorai.005G036100, Gorai.008G172600, Gorai.008G106700, Gorai.001G239800, Gorai.001G002200, Gorai.005G216200, Gorai.005G109700, Gorai.012G079000, Gorai.005G227400, Gorai.008G051200, Gorai.009G131700,
Gorai.009G193700, Gorai.013G090400, Gorai.009G021200, Gorai.005G118800, Gorai.010G061700, Gorai.002G137000, Gorai.013G160400, Gorai.007G194400, Gorai.006G248700, Gorai.002G228200, Gorai.011G068500, Gorai.003G165200, Gorai.007G208200, Gorai.004G187200, Gorai.013G176900, Gorai.002G258300, Gorai.008G237200, Gorai.002G162000, Gorai.007G067700, Gorai.011G280800, Gorai.005G198700, Gorai.011G287500, Gorai.011G013400, Gorai.001G143700, Gorai.009G078700,
Gorai.007G023000, Gorai.006G062300, Gorai.011G227900, Gorai.011G295800, Gorai.001G178200, Gorai.013G166300, Gorai.013G259800, Gorai.012G004100, Gorai.009G186800, Gorai.008G108800, Gorai.005G172300, Gorai.010G219800, Gorai.006G135600, Gorai.006G182000, Gorai.010G066300, Gorai.007G179300, Gorai.004G159600, Gorai.009G274200, Gorai.003G136300, Gorai.013G202900, Gorai.007G090400, Gorai.011G251000, Gorai.007G221800, Gorai.001G195300, Gorai.004G160100,
Gorai.007G023300, Gorai.011G265500, Gorai.013G224700, Gorai.004G228800, Gorai.008G109100, Gorai.009G171500, Gorai.003G065200, Gorai.002G078400, Gorai.002G009900, Gorai.007G095300, Gorai.003G170700, Gorai.007G071500, Gorai.011G012500, Gorai.001G199200, Gorai.007G296800, Gorai.007G092300, Gorai.008G278100, Gorai.013G034900, Gorai.007G051700, Gorai.012G022800, Gorai.006G240200, Gorai.002G167600, Gorai.009G328500, Gorai.009G088100, Gorai.001G235700,
Gorai.001G155700, Gorai.003G001500, Gorai.002G181500, Gorai.009G261000, Gorai.011G264400, Gorai.009G047400, Gorai.005G039100, Gorai.011G016900, Gorai.008G286600, Gorai.009G035400, Gorai.013G072700, Gorai.011G103400, Gorai.011G256400, Gorai.013G190600, Gorai.002G196100, Gorai.007G241300, Gorai.002G063100, Gorai.009G311600, Gorai.008G051700, Gorai.002G054800, Gorai.009G276100, Gorai.013G017000, Gorai.003G080500, Gorai.007G164100, Gorai.011G059100,
Gorai.006G144200, Gorai.002G005000, Gorai.009G171200, Gorai.008G140700, Gorai.001G030200, Gorai.012G017000, Gorai.009G059800, Gorai.004G119300, Gorai.001G210200, Gorai.006G045600, Gorai.002G245600, Gorai.003G032300, Gorai.004G031900, Gorai.008G090000, Gorai.012G115100, Gorai.007G126600, Gorai.004G252800, Gorai.003G053000, Gorai.001G003000, Gorai.004G177700, Gorai.011G214200, Gorai.003G095600, Gorai.002G233800, Gorai.013G004300, Gorai.009G292500,
Gorai.010G216700, Gorai.006G143100, Gorai.011G126500, Gorai.012G067600, Gorai.006G265700, Gorai.008G188400, Gorai.004G211900, Gorai.004G212700, Gorai.013G189500, Gorai.010G203500, Gorai.006G013900, Gorai.011G044400, Gorai.009G108300, Gorai.010G039300, Gorai.011G063700, Gorai.002G040300, Gorai.010G039400, Gorai.003G175300, Gorai.011G291100, Gorai.010G119100, Gorai.005G031800, Gorai.002G047800, Gorai.006G106000, Gorai.002G205500, Gorai.001G161500,
Gorai.011G275100, Gorai.010G057000, Gorai.008G014000, Gorai.004G013600, Gorai.009G158400, Gorai.002G164600, Gorai.008G176300, Gorai.007G127600, Gorai.009G193100, Gorai.005G165300, Gorai.005G040900, Gorai.013G019800, Gorai.005G234100, Gorai.010G019100, Gorai.002G268500, Gorai.009G094800, Gorai.012G087800, Gorai.009G103100, Gorai.012G131700, Gorai.012G137400, Gorai.009G215200, Gorai.009G254500, Gorai.011G227600, Gorai.005G118500, Gorai.002G193000,
Gorai.002G170400, Gorai.008G100800, Gorai.009G236500, Gorai.001G119600, Gorai.013G196700, Gorai.004G246700, Gorai.012G011900, Gorai.007G167400, Gorai.013G100900, Gorai.009G329400, Gorai.003G033100, Gorai.011G133500, Gorai.001G162500, Gorai.009G053600, Gorai.003G029100, Gorai.013G063000, Gorai.009G419500, Gorai.002G241700, Gorai.009G020500, Gorai.007G286200, Gorai.004G111500, Gorai.003G000300, Gorai.007G080800, Gorai.007G263600, Gorai.005G037300,
Gorai.009G448100, Gorai.007G181500, Gorai.007G099900, Gorai.005G036600, Gorai.002G153500, Gorai.007G151300, Gorai.013G004700, Gorai.002G123700, Gorai.010G035500, Gorai.005G207100, Gorai.009G074500, Gorai.009G440900, Gorai.003G125600, Gorai.003G022800, Gorai.003G081600, Gorai.011G064900, Gorai.005G119300, Gorai.011G074700, Gorai.007G202100, Gorai.009G261800, Gorai.011G240700, Gorai.009G060800, Gorai.009G331300, Gorai.011G071500, Gorai.007G076700,
Gorai.007G230200, Gorai.007G203700, Gorai.008G021100, Gorai.008G232600, Gorai.011G258000, Gorai.013G141400, Gorai.008G004800, Gorai.003G135800, Gorai.008G118400, Gorai.009G095600, Gorai.N011700, Gorai.002G222200, Gorai.006G025400, Gorai.008G007700, Gorai.005G189100, Gorai.006G071600, Gorai.013G097400, Gorai.001G072100, Gorai.009G002300, Gorai.011G007800, Gorai.012G033400, Gorai.013G013600, Gorai.001G059000, Gorai.003G062200, Gorai.006G194000,
Gorai.009G363600, Gorai.004G082000, Gorai.013G213100, Gorai.007G269800, Gorai.002G244800, Gorai.007G352100, Gorai.007G088500, Gorai.003G055300, Gorai.002G178800, Gorai.010G084300, Gorai.008G107900, Gorai.006G063600, Gorai.013G079200, Gorai.007G103400, Gorai.002G077600, Gorai.006G052000, Gorai.006G105000, Gorai.001G214900, Gorai.009G324700, Gorai.005G179100, Gorai.012G012200, Gorai.007G285700, Gorai.010G061300, Gorai.008G208800, Gorai.006G223000,
Gorai.011G015600, Gorai.004G117000, Gorai.007G234200, Gorai.004G150400, Gorai.001G202700, Gorai.001G105100, Gorai.003G160600, Gorai.010G221900, Gorai.002G224600, Gorai.004G265900, Gorai.008G056600, Gorai.013G105100, Gorai.002G033400, Gorai.006G039800, Gorai.010G044900, Gorai.007G192400, Gorai.003G050000, Gorai.005G255500, Gorai.007G269500, Gorai.007G043500, Gorai.007G203900, Gorai.005G099600, Gorai.009G009500, Gorai.009G059900, Gorai.007G127500,
Gorai.005G048600, Gorai.007G115900, Gorai.007G050100, Gorai.001G161300, Gorai.005G059100, Gorai.002G146100, Gorai.002G128100, Gorai.004G079200, Gorai.009G267700, Gorai.008G270600, Gorai.007G143400, Gorai.013G060400, Gorai.002G134000, Gorai.008G297300, Gorai.010G014100, Gorai.003G068000, Gorai.004G284600, Gorai.009G243300, Gorai.010G031500, Gorai.005G043100, Gorai.006G148300, Gorai.007G270100, Gorai.004G167600, Gorai.010G029500, Gorai.009G239600,
Gorai.001G002900, Gorai.009G226100, Gorai.001G014600, Gorai.010G232900, Gorai.013G186300, Gorai.010G050300, Gorai.009G386100, Gorai.008G294900, Gorai.002G127600, Gorai.011G081200, Gorai.004G205400, Gorai.008G222800, Gorai.010G090100, Gorai.004G112000, Gorai.007G253600, Gorai.007G133300, Gorai.007G270800, Gorai.009G182400, Gorai.011G213500, Gorai.009G033800, Gorai.010G205900, Gorai.009G160200, Gorai.012G021200, Gorai.008G274200, Gorai.001G106600,
Gorai.007G129000, Gorai.012G158700, Gorai.011G225200, Gorai.013G161600, Gorai.012G163100, Gorai.004G287400, Gorai.010G019200, Gorai.007G061300, Gorai.008G275000, Gorai.012G003500, Gorai.004G045300, Gorai.013G047700, Gorai.003G054900, Gorai.003G134900, Gorai.004G016300, Gorai.009G266200, Gorai.007G321000, Gorai.004G163400, Gorai.011G228100, Gorai.013G266600, Gorai.008G094400, Gorai.006G050800, Gorai.013G106500, Gorai.005G016300, Gorai.007G182600,
Gorai.007G006200, Gorai.012G041800, Gorai.008G205700, Gorai.006G251700, Gorai.013G098400, Gorai.005G099500, Gorai.004G272500, Gorai.010G074900, Gorai.012G096400, Gorai.001G261400, Gorai.007G210000, Gorai.006G224600, Gorai.008G167900, Gorai.004G064200, Gorai.008G207300, Gorai.008G227700, Gorai.009G062700, Gorai.009G385000, Gorai.009G240700, Gorai.009G099400, Gorai.010G008800, Gorai.007G248700, Gorai.008G260800, Gorai.013G183100, Gorai.008G266600,
Gorai.008G029100, Gorai.005G266300, Gorai.012G139900, Gorai.006G143900, Gorai.008G115100, Gorai.005G178600, Gorai.007G270700, Gorai.013G190300, Gorai.004G170800, Gorai.006G071500, Gorai.002G190400, Gorai.008G273700, Gorai.009G348400, Gorai.006G220600, Gorai.007G220100, Gorai.007G177600, Gorai.010G039200, Gorai.008G026300, Gorai.008G092900, Gorai.003G180500, Gorai.007G099600, Gorai.012G070600, Gorai.004G190500, Gorai.013G063600, Gorai.009G444900,
Gorai.009G057600, Gorai.009G260700, Gorai.011G071300, Gorai.004G002000, Gorai.009G270800, Gorai.008G228400, Gorai.012G037600, Gorai.002G165800, Gorai.005G050600, Gorai.003G021700, Gorai.008G072200, Gorai.007G269400, Gorai.009G138900, Gorai.004G277000, Gorai.007G039900, Gorai.009G002200, Gorai.012G126800, Gorai.005G036800, Gorai.005G053100, Gorai.013G099100, Gorai.010G202200, Gorai.004G032100, Gorai.006G171700, Gorai.010G074400, Gorai.009G429400,
Gorai.006G071000, Gorai.009G091600, Gorai.003G135700, Gorai.002G097700, Gorai.012G066500, Gorai.010G171900, Gorai.002G192400, Gorai.011G042100, Gorai.011G273900, Gorai.004G284300, Gorai.008G040600, Gorai.013G190900, Gorai.009G339300, Gorai.003G092100, Gorai.006G047500, Gorai.001G087100, Gorai.001G261800, Gorai.012G166200, Gorai.008G036200, Gorai.004G100700, Gorai.007G243600, Gorai.002G090500, Gorai.011G287200, Gorai.006G165500, Gorai.009G205800,
Gorai.001G114700, Gorai.005G104700, Gorai.012G174300, Gorai.005G126400, Gorai.012G032200, Gorai.008G076500, Gorai.012G091100, Gorai.009G065000, Gorai.008G125600, Gorai.006G201500, Gorai.009G345200, Gorai.004G118500, Gorai.005G174200, Gorai.002G119800, Gorai.007G373200, Gorai.010G197500, Gorai.011G017800, Gorai.004G247500, Gorai.010G010500, Gorai.010G162700, Gorai.013G222700, Gorai.012G067500, Gorai.003G140800, Gorai.005G224500, Gorai.005G018800,
Gorai.012G112500, Gorai.007G161000, Gorai.001G029600, Gorai.004G196200, Gorai.007G033000, Gorai.005G169700, Gorai.009G032400, Gorai.009G059600, Gorai.004G005200, Gorai.008G282500, Gorai.012G132500, Gorai.002G206200, Gorai.001G202100, Gorai.007G120300, Gorai.001G143800, Gorai.007G036400, Gorai.008G065600, Gorai.009G176800, Gorai.012G123600, Gorai.006G033200, Gorai.007G128200, Gorai.011G055300, Gorai.009G164900, Gorai.011G079900, Gorai.002G165600,
Gorai.007G365000, Gorai.007G284500, Gorai.013G062700, Gorai.010G248000, Gorai.004G107000, Gorai.003G052600, Gorai.003G083300

Regulon: Gorai.012G119600 targets
